Pathway: Galactose metabolism - Bombilactobacillus bombi
KEGG pathway lbm00052
Organism: Bombilactobacillus bombi (Prokaryotes > Bacteria > Bacilli > Bombilactobacillus)
The steps and any description are KEGG's general ones. This genome's genes are matched to them by orthology.
Class: Metabolism > Carbohydrate metabolism

[Galactose degradation, Leloir pathway, galactose => alpha-D-glucose-1P (module M00632, complete in this genome)]
1. D-Galactose <=> alpha-D-Galactose (R10619, EC 5.1.3.3). Catalysed by aldose 1-epimerase: DS830_08515.
2. alpha-D-Galactose => alpha-D-Galactose 1-phosphate. ATP + alpha-D-Galactose <=> ADP + alpha-D-Galactose 1-phosphate (R01092, EC 2.7.1.6). Catalysed by galactokinase: DS830_07645.
3. alpha-D-Galactose 1-phosphate + UDP-glucose <=> UDP-alpha-D-galactose + D-Glucose 1-phosphate. UDP-glucose + alpha-D-Galactose 1-phosphate <=> D-Glucose 1-phosphate + UDP-alpha-D-galactose (R00955, EC 2.7.7.12). Catalysed by UDPglucose--hexose-1-phosphate uridylyltransferase: DS830_07640.
4. UDP-alpha-D-galactose <=> UDP-glucose. UDP-glucose <=> UDP-alpha-D-galactose (R00291, EC 5.1.3.2). Catalysed by UDP-glucose 4-epimerase: galE (DS830_05505).

[Further reactions]
  D-Tagatose 6-phosphate <=> D-Tagatose 1,6-bisphosphate. D-Tagatose 6-phosphate + ATP <=> D-Tagatose 1,6-bisphosphate + ADP (R03236, EC 2.7.1.11, 2.7.1.144). Catalysed by 6-phosphofructokinase 1: pfkA (DS830_03525); tagatose 6-phosphate kinase: DS830_06955.
  D-Tagatose 6-phosphate <=> D-Tagatose 1,6-bisphosphate. CTP + D-Tagatose 6-phosphate <=> CDP + D-Tagatose 1,6-bisphosphate (R03237, EC 2.7.1.11). Catalysed by 6-phosphofructokinase 1: pfkA.
  D-Tagatose 6-phosphate <=> D-Tagatose 1,6-bisphosphate. UTP + D-Tagatose 6-phosphate <=> UDP + D-Tagatose 1,6-bisphosphate (R03238, EC 2.7.1.11). Catalysed by 6-phosphofructokinase 1: pfkA.
  D-Tagatose 6-phosphate <=> D-Tagatose 1,6-bisphosphate. ITP + D-Tagatose 6-phosphate <=> IDP + D-Tagatose 1,6-bisphosphate (R03239, EC 2.7.1.11). Catalysed by 6-phosphofructokinase 1: pfkA.
  Galactitol => Galactitol 1-phosphate. Galactitol + Protein N(pi)-phospho-L-histidine <=> Galactitol 1-phosphate + Protein histidine (R05570, EC 2.7.1.200). Catalysed by galactitol PTS system EIIA component: DS830_06965; galactitol PTS system EIIB component: DS830_06970; galactitol PTS system EIIC component: DS830_06975, DS830_08415.
  Lactose => alpha-D-Glucose + D-Galactose. Lactose + H2O <=> alpha-D-Glucose + D-Galactose (R01678, EC 3.2.1.23). Catalysed by beta-galactosidase: DS830_07065, DS830_07070, DS830_00150.
  alpha-D-Glucose <=> alpha-D-Glucose 6-phosphate. ATP + alpha-D-Glucose <=> ADP + alpha-D-Glucose 6-phosphate (R01786, EC 2.7.1.2). Catalysed by glucokinase: DS830_02030.
  Galactan => D-Galactose. Galactan + H2O <=> D-Galactose + Galactan (R01105, EC 3.2.1.23). Catalysed by beta-galactosidase: DS830_07065, DS830_07070, DS830_00150.
  alpha-D-Galactosyl-(1->3)-1D-myo-inositol <=> D-Galactose + myo-Inositol. alpha-D-Galactosyl-(1->3)-1D-myo-inositol + H2O <=> myo-Inositol + D-Galactose (R01194, EC 3.2.1.22). Catalysed by alpha-galactosidase: DS830_07780.
  Raffinose => Sucrose. Raffinose + H2O <=> D-Galactose + Sucrose (R01103, EC 3.2.1.22). Catalysed by alpha-galactosidase: DS830_07780.
  Sucrose => D-Glucose + D-Fructose. Sucrose + H2O <=> D-Fructose + D-Glucose (R00801, EC 3.2.1.26). Catalysed by beta-fructofuranosidase: DS830_06145, DS830_08165.
  Raffinose => Melibiose. Raffinose + H2O <=> Melibiose + D-Fructose (R02410, EC 3.2.1.26). Catalysed by beta-fructofuranosidase: DS830_06145, DS830_08165.
  Melibiose => D-Galactose + D-Glucose. Melibiose + H2O <=> D-Galactose + D-Glucose (R01101, EC 3.2.1.22). Catalysed by alpha-galactosidase: DS830_07780.
  Stachyose => D-Galactose + Raffinose. Stachyose + H2O <=> Raffinose + D-Galactose (R03634, EC 3.2.1.22). Catalysed by alpha-galactosidase: DS830_07780.
  Stachyose => D-Gal alpha 1->6D-Gal alpha 1->6D-Glucose. Stachyose + H2O <=> D-Gal alpha 1->6D-Gal alpha 1->6D-Glucose + D-Fructose (R03635, EC 3.2.1.26). Catalysed by beta-fructofuranosidase: DS830_06145, DS830_08165.
  D-Gal alpha 1->6D-Gal alpha 1->6D-Glucose => Melibiose + D-Galactose. D-Gal alpha 1->6D-Gal alpha 1->6D-Glucose + H2O <=> D-Galactose + Melibiose (R05549, EC 3.2.1.22). Catalysed by alpha-galactosidase: DS830_07780.
  D-Glucose 1-phosphate <=> UDP-glucose. UTP + D-Glucose 1-phosphate <=> Diphosphate + UDP-glucose (R00289, EC 2.7.7.9). Catalysed by UTP--glucose-1-phosphate uridylyltransferase: galU (DS830_05105).
  D-Glucose 1-phosphate <=> alpha-D-Glucose 6-phosphate (R00959, EC 5.4.2.2). Catalysed by phosphoglucomutase: DS830_04650.
  3-beta-D-Galactosyl-sn-glycerol <=> Glycerol + D-Galactose. 3-beta-D-Galactosyl-sn-glycerol + H2O <=> D-Galactose + Glycerol (R01104, EC 3.2.1.22). Catalysed by alpha-galactosidase: DS830_07780.
  Epimelibiose <=> D-Mannose + D-Galactose. Epimelibiose + H2O <=> D-Mannose + D-Galactose (R01329, EC 3.2.1.22). Catalysed by alpha-galactosidase: DS830_07780.
  Melibiitol <=> D-Sorbitol + D-Galactose. Melibiitol + H2O <=> D-Sorbitol + D-Galactose (R02926, EC 3.2.1.22). Catalysed by alpha-galactosidase: DS830_07780.

[Compounds on the reference map, across all species]
UDP-glucose; D-Glucose; UDP-alpha-D-galactose; D-Fructose 6-phosphate; Sucrose; D-Fructose; D-Glucose 1-phosphate; Glycerone phosphate; Glycerol; D-Glyceraldehyde 3-phosphate; D-Galactose; myo-Inositol; D-Mannose; Lactose; alpha-D-Glucose; alpha-D-Galactose 1-phosphate; Raffinose; D-Glyceraldehyde; alpha-D-Glucose 6-phosphate; D-Sorbitol; D-Tagatose; D-Galactonate; alpha-D-Galactose; D-Tagatose 6-phosphate; D-Galactose 6-phosphate; N-Acetyl-D-galactosamine; 2-Dehydro-3-deoxy-D-galactonate; alpha-D-Galactosyl-(1->3)-1D-myo-inositol; 2-Dehydro-3-deoxy-6-phospho-D-galactonate; Stachyose; Galactitol; D-Galactosamine; D-Galactono-1,5-lactone; D-Galactono-1,4-lactone; UDP-alpha-D-galactofuranose; D-Tagatose 1,6-bisphosphate; Lactose 6'-phosphate; Melibiitol; Epimelibiose; 3-beta-D-Galactosyl-sn-glycerol; Melibiose; D-Gal alpha 1->6D-Gal alpha 1->6D-Glucose; Galactan; Galactitol 1-phosphate; N-Acetyl-D-galactosamine 6-phosphate; D-Galactosamine 6-phosphate

[Modules complete in this genome]
  Galactose degradation, Leloir pathway, galactose => alpha-D-glucose-1P (M00632)
  UDP-Gal biosynthesis, Gal => UDP-Gal (M00554)

[Related pathways]
  Glycolysis / Gluconeogenesis; Pentose phosphate pathway; Pentose and glucuronate interconversions; Fructose and mannose metabolism; Amino sugar and nucleotide sugar metabolism
